Voltage gated Potassium channels

Organism: Gallus gallus
Source: Reactome R-GGA-1296072; GO: potassium ion transmembrane transport (GO:0071805)

Inferred computationally, by protein orthology, from the curated human pathway; names of forms and residue numbers follow that pathway's proteins.

References, PMID: 18446619, 20393197

Part of: Potassium Channels

Steps:

Step 1. Activation of voltage gated Potassium channels
Reaction: K+ [cytosol] => K+ [extracellular region]
Catalysed by: Octamer of Voltage gated K+ channels [plasma membrane], voltage-gated potassium channel activity
Where:
  Octamer of Voltage gated K+ channels = complex of 4 Voltage-gated K+ channel beta subunits, 4 Voltage gated potassium channel subunits Kv1-12
  Voltage-gated K+ channel beta subunits = any of KCNAB2, KCNAB1
  Voltage gated potassium channel subunits Kv1-12 = any of Kv1 subunits of voltage gated potassium channels, Kv10 subunits of voltage gated potassium channels, Kv11 subunits of voltage gated potassium channels, KCNH8, Kv2 subunits of voltage gated potassium channels, Kv3 subunits of voltage gated potassium channels, KCND1,2,3, Kv6 subunits of voltage gated potassium channels, Kv7 subunits of voltage gated potassium channels, Kv8 subunits of voltage gated potassium channels, Kv9 subunits of voltage gated potassium channels, KCNF1
  Kv1 subunits of voltage gated potassium channels = any of KCNA1, KCNA10, KCNA2, KCNA3, KCNA4
  Kv10 subunits of voltage gated potassium channels = any of KCNH5, KCNH1
  Kv11 subunits of voltage gated potassium channels = any of KCNH2, KCNH6, KCNH7
  Kv2 subunits of voltage gated potassium channels = any of KCNB1, KCNB2
  Kv3 subunits of voltage gated potassium channels = any of KCNC1, KCNC2, KCNC4
  KCND1,2,3 = any of KCND2, KCND3
  Kv6 subunits of voltage gated potassium channels = any of KCNG1, KCNG2, KCNG3, KCNG4
  Kv7 subunits of voltage gated potassium channels = any of KCNQ2, KCNQ3, KCNQ4, KCNQ5
  Kv8 subunits of voltage gated potassium channels = any of KCNV1, KCNV2
  Kv9 subunits of voltage gated potassium channels = any of KCNS1, KCNS2, KCNS3
References, PMID: 20393197, 21231794

Participating genes (34): KCNA1, KCNA10, KCNA2, KCNA3, KCNA4, KCNAB1, KCNAB2, KCNB1, KCNB2, KCNC1, KCNC2, KCNC4, KCND2, KCND3, KCNF1, KCNG1, KCNG2, KCNG3, KCNG4, KCNH1, KCNH2, KCNH5, KCNH6, KCNH7, KCNH8, KCNQ2, KCNQ3, KCNQ4, KCNQ5, KCNS1, KCNS2, KCNS3, KCNV1, KCNV2